# Phytohormone action > strigolactone > perception and signal transduction > signal modulator (SMXL)

Organism: Setaria italica
Source: MapMan bin assignment (PLAZA 5.0)

Genes assigned to this bin (7):
- Seita.7G044800
- Seita.8G037700
- Seita.7G296600
- Seita.7G333200
- Seita.6G095400
- Seita.1G184100
- Seita.7G093900

Identifier: 11.9.2.3
Parent bin: Phytohormone action > strigolactone > perception and signal transduction
